Organism: Lentilactobacillus otakiensis DSM 19908 = JCM 15040. Proteins placed by automatic annotation (unreviewed entries).

Sub-pathway: L-isoleucine from 2-oxobutanoate
Step 4 of 4: branched-chain-amino-acid transaminase (EC 2.6.1.42). Genes: LOT_1960 (S4NJD6)
  L-leucine + 2-oxoglutarate = 4-methyl-2-oxopentanoate + L-glutamate [RHEA:18321]
  L-valine + 2-oxoglutarate = 3-methyl-2-oxobutanoate + L-glutamate [RHEA:24813]
  L-isoleucine + 2-oxoglutarate = (S)-3-methyl-2-oxopentanoate + L-glutamate [RHEA:24801]
Step 4 of 4: branched-chain-amino-acid transaminase (EC 2.6.1.42). Genes: LOT_1961 (S4NTW8)
  L-isoleucine + 2-oxoglutarate = (S)-3-methyl-2-oxopentanoate + L-glutamate [RHEA:24801]
  L-valine + 2-oxoglutarate = 3-methyl-2-oxobutanoate + L-glutamate [RHEA:24813]
  L-leucine + 2-oxoglutarate = 4-methyl-2-oxopentanoate + L-glutamate [RHEA:18321]

Pathway: L-isoleucine biosynthesis (amino-acid biosynthesis) in Lentilactobacillus otakiensis DSM 19908 = JCM 15040.
